Organism: Advenella kashmirensis WT001, genome GCF_000219915.2 (Betaproteobacteria); 3 of 6 orthologous groups of one pathway present.

- GdhA, Glutamate dehydrogenase (COG0334; EC 1.4.1.2;EC 1.4.1.4): TKWG_RS14050 (WP_014751466.1, 450 aa)
  L-glutamate + NAD(+) + H2O = 2-oxoglutarate + NH4(+) + NADH + H(+); L-glutamate + NADP(+) + H2O = 2-oxoglutarate + NH4(+) + NADPH + H(+)
- GltB2, Glutamate synthase domain 2 (COG0069; EC 1.4.1.13): TKWG_RS08420 (WP_014750435.1, 569 aa)
  2 L-glutamate + NADP(+) = L-glutamine + 2-oxoglutarate + NADPH + H(+)
- GltD, NADPH-dependent glutamate synthase small chain (COG0493; EC 1.4.1.13): TKWG_RS02495 (WP_014749306.1, 488 aa)
  2 L-glutamate + NADP(+) = L-glutamine + 2-oxoglutarate + NADPH + H(+)
Not found in this genome: GlnA (COG0174), GltB1 (COG0067), GltB3 (COG0070)

Pathway or system: Glutamine biosynthesis.
